Riboflavin metabolism in Anaeroarcus burkinensis DSM 6283
Subsystem of EMBL GEMs Anaeroarcus burkinensis DSM 6283, a genome-scale metabolic model of Anaeroarcus burkinensis DSM 6283. It holds 3 reactions and 3 genes.
The model file names no subsystems; reactions are grouped by the subsystem or pathway that their identifiers have in BiGG, VMH, KEGG or MetaCyc, so a group may be only a fragment of its pathway.

reaction | equation | compartment | EC | gene rule | PMID
ACP1 FMN | FMN + H2O => Phosphate + Riboflavin | cytosol | 3.1.3.2 | WP_027937410.1 | -
GTP cyclohydrolase II | GTP + 3 H2O => Formate + 2 H+ + Diphosphate + 2 5 Diamino 6 hydroxy 4 5 phosphoribosylamino pyrimidine | cytosol | - | WP_018703222.1 | -
Diaminohydroxyphosphoribosylaminopyrimidine deaminase | H+ + H2O + 2 5 Diamino 6 hydroxy 4 5 phosphoribosylamino pyrimidine => 5-Amino-6-(5'-phosphoribosylamino)uracil + Ammonium | cytosol | - | WP_037350928.1 | -